Organism: Nonomuraea aridisoli. Proteins placed by automatic annotation (unreviewed entries).

Sub-pathway: D-ribose 5-phosphate from beta-D-ribopyranose
Step 2 of 2: ribokinase (EC 2.7.1.15). Genes: rbsK (C1J01_12455, A0A2W2E5R8)
  D-ribose + ATP = D-ribose 5-phosphate + ADP + H(+) [RHEA:13697]

Pathway: D-ribose degradation (carbohydrate metabolism) in Nonomuraea aridisoli.
